Pathway: Folate transport and metabolism - Vagococcus teuberi
KEGG pathway vte04981
Organism: Vagococcus teuberi (Prokaryotes > Bacteria > Bacilli > Vagococcus)
Derived from the reference map by orthology, which does not show that the pathway is active here.
Class: Organismal Systems > Digestive system

[Genes]
- BHY08_05805: 5-formyltetrahydrofolate cyclo-ligase [K01934; EC 6.3.3.2]
- BHY08_06315: dihydrofolate reductase [K00287; EC 1.5.1.3]
- glyA (BHY08_07165): serine hydroxymethyltransferase [K00600; EC 2.1.2.1]
- BHY08_06320: thymidylate synthase [K00560; EC 2.1.1.45]
